# Carbohydrate metabolism > nucleotide sugar biosynthesis > GDP-L-fucose biosynthesis > de novo biosynthesis

Organism: Physcomitrium patens
Source: MapMan bin assignment (MapMan store resource 542)

Carbohydrate metabolism > nucleotide sugar biosynthesis > GDP-L-fucose biosynthesis > de novo biosynthesis > GDP-D-mannose 4,6-dehydratase (MUR1) (5):
- pp3c14_6460v3.1
- pp3c6_12710v3.1
- pp3c17_11890v3.1
- pp3c17_5360v3.1
- pp3c5_15180v3.1

Carbohydrate metabolism > nucleotide sugar biosynthesis > GDP-L-fucose biosynthesis > de novo biosynthesis > GDP-L-fucose synthase (1):
- pp3c10_6390v3.1

Identifier: 3.13.2.1
Parent bin: Carbohydrate metabolism > nucleotide sugar biosynthesis > GDP-L-fucose biosynthesis
Child terms with annotated genes: Carbohydrate metabolism > nucleotide sugar biosynthesis > GDP-L-fucose biosynthesis > de novo biosynthesis > GDP-D-mannose 4,6-dehydratase (MUR1) (5); Carbohydrate metabolism > nucleotide sugar biosynthesis > GDP-L-fucose biosynthesis > de novo biosynthesis > GDP-L-fucose synthase (1)
